Protein biosynthesis > translation initiation > Pre-Initiation Complex (PIC) module > eIF3 mRNA-to-PIC binding complex > component eIF3k
Schrenkiella parvula, MapMan bin assignment (PLAZA 5.0)

Identifier: 17.4.1.3.11
Parent bin: Protein biosynthesis > translation initiation > Pre-Initiation Complex (PIC) module > eIF3 mRNA-to-PIC binding complex

Genes assigned to this bin (1):
- Sp7g31000
